# Protein biosynthesis > organelle machinery > mitochondrial ribosome > small ribosomal subunit proteome > component mtRPS19

Organism: Triticum aestivum
Source: MapMan bin assignment (PLAZA 5.0)

Genes assigned to this bin (5):
LOC123072863, LOC123081021, LOC123063713, LOC123110377, LOC123064628

Identifier: 17.7.1.2.17
Parent bin: Protein biosynthesis > organelle machinery > mitochondrial ribosome > small ribosomal subunit proteome
